Organism: Capsicum annuum
Source: MapMan bin assignment (PLAZA 5.0)

Class I interference-sensitive pathway (14):
CAN.G101.20 CAN.G1227.18 CAN.G1227.20 CAN.G1238.14 CAN.G14.56 CAN.G1468.3 CAN.G1484.1 CAN.G1568.1 CAN.G1799.14 CAN.G242.7 CAN.G27.3 CAN.G490.30 CAN.G648.11 CAN.G68.2

Class II interference-insensitive pathway (7):
CAN.G1076.10, CAN.G410.46, CAN.G134.71, CAN.G860.4, CAN.G170.53, CAN.G913.2, CAN.G710.49

RTR Holliday junction dissolution complex (4):
CAN.G163.2, CAN.G2034.2, CAN.G798.21, CAN.G644.46

FANCM-MHF DNA remodeling complex (3):
CAN.G126.95, CAN.G259.2, CAN.G521.6

FIGL1-FLIP regulator complex (2):
CAN.G1552.5, CAN.G473.94

MapMan bin: Cell cycle organisation > mitosis and meiosis > meiotic recombination > meiotic crossover
Identifier: 13.3.5.5
Parent bin: Cell cycle organisation > mitosis and meiosis > meiotic recombination
Child terms with annotated genes: Cell cycle organisation > mitosis and meiosis > meiotic recombination > meiotic crossover > class I interference-sensitive crossover pathway (14); Cell cycle organisation > mitosis and meiosis > meiotic recombination > meiotic crossover > class II interference-insensitive crossover pathway (7); Cell cycle organisation > mitosis and meiosis > meiotic recombination > meiotic crossover > RTR Holliday junction dissolution complex (4); Cell cycle organisation > mitosis and meiosis > meiotic recombination > meiotic crossover > FANCM-MHF DNA remodeling complex (3); Cell cycle organisation > mitosis and meiosis > meiotic recombination > meiotic crossover > FIGL1-FLIP meiotic crossover regulator complex (2)
